Nucleotide salvage pathway in Lachnospiraceae nov ERR2221344
Subsystem of AGORA2 Lachnospiraceae nov ERR2221344, a genome-scale metabolic model of Lachnospiraceae nov ERR2221344, version 2.01. It holds 4 reactions and 3 genes.
Reactions are grouped by the subsystem they have in other AGORA2 strains.

1. Adenine Phosphoribosyltransferase, EC 2.4.2.7, 2.4.2.8
   Adenine + 5-Phospho-alpha-D-ribose 1-diphosphate → AMP + Diphosphate  (cytoplasm)
   Genes: ERR2221344.contigs.RAST.CDS.2315

2. Guanine Phosphoribosyltransferase, EC 2.4.2.22, 2.4.2.7, 2.4.2.8
   Guanine + 5-Phospho-alpha-D-ribose 1-diphosphate → GMP + Diphosphate  (cytoplasm)
   Genes: ERR2221344.contigs.RAST.CDS.3401

3. Hypoxanthine Phosphoribosyltransferase (Hypoxanthine), EC 2.4.2.8
   Hypoxanthine + 5-Phospho-alpha-D-ribose 1-diphosphate → IMP + Diphosphate  (cytoplasm)
   Genes: ERR2221344.contigs.RAST.CDS.3401

4. uracil phosphoribosyltransferase, EC 2.4.2.9
   5-Phospho-alpha-D-ribose 1-diphosphate + uracil → Diphosphate + UMP  (cytoplasm)
   Genes: ERR2221344.contigs.RAST.CDS.1386 and unknown gene

Genes: ERR2221344.contigs.RAST.CDS.2315, ERR2221344.contigs.RAST.CDS.3401, ERR2221344.contigs.RAST.CDS.1386